# Virion - Flavivirus and Alphavirus - Pseudonaja textilis (eastern brown snake)
KEGG pathway ptex03264
Organism: Pseudonaja textilis (eastern brown snake) (Eukaryotes > Animals > Reptiles > Squamata)
Projected from a reference pathway through KEGG orthologs, so not all of it need apply to this organism.
Class: Genetic Information Processing > Information processing in viruses

## Genes
  TYRO3 (113442308): TYRO3 protein tyrosine kinase 3 [K05116; EC 2.7.10.1]
  113444878: hepatic lectin-like [K06563]
  113444903: hepatic lectin-like isoform X1 [K06563]
  113444905: hepatic lectin-like [K06563]
  PHB1 (113442931): prohibitin 1 [K17080]
  MXRA8 (113446179): matrix remodeling-associated protein 8 [K24402]
